A KEGG organism pathway
Organism: Nocardia seriolae (Prokaryotes > Bacteria > Actinomycetota > Nocardia)
Derived from the reference map by orthology, which does not show that the pathway is active here.

## Reactions
5-Hydroxy-L-tryptophan => Serotonin. 5-Hydroxy-L-tryptophan <=> Serotonin + CO2 (R02701, EC 4.1.1.28). Catalysed by aromatic-L-amino-acid/L-tryptophan decarboxylase: NS506_04357.
L-Tryptophan => Tryptamine. L-Tryptophan <=> Tryptamine + CO2 (R00685, EC 4.1.1.105, 4.1.1.28). Catalysed by aromatic-L-amino-acid/L-tryptophan decarboxylase: NS506_04357.
3-Hydroxyanthranilate => Cinnavalininate. 2 3-Hydroxyanthranilate + 4 Oxygen <=> Cinnavalininate + 2 Superoxide + 2 Hydrogen peroxide + 2 H+ (R02670, EC 1.11.1.21, 1.11.1.6). Catalysed by catalase: katE (NS506_00969); catalase-peroxidase: katG (NS506_04766).
Indole-3-acetaldehyde => Indole-3-acetate. Indole-3-acetaldehyde + NAD+ + H2O <=> Indole-3-acetate + NADH + H+ (R02678, EC 1.2.1.3). Catalysed by aldehyde dehydrogenase (NAD+): NS506_00422, NS506_01040.
(Indol-3-yl)acetamide => Indole-3-acetate. (Indol-3-yl)acetamide + H2O <=> Indole-3-acetate + Ammonia (R03096, EC 3.5.1.4). Catalysed by amidase: NS506_02881, NS506_04197, NS506_04905, NS506_04623, NS506_04940, NS506_04967, gatA (NS506_00343), NS506_03921.
3-Indoleacetonitrile => Indole-3-acetate. 3-Indoleacetonitrile + 2 H2O <=> Indole-3-acetate + Ammonia (R03093, EC 3.5.5.1). Catalysed by nitrilase: NS506_07492, NS506_07490.
3-Hydroxykynurenamine => 4,8-Dihydroxyquinoline. 3-Hydroxykynurenamine + Oxygen <=> 4,8-Dihydroxyquinoline + Ammonia + Hydrogen peroxide (R04907, EC 1.4.3.4). Catalysed by monoamine oxidase: NS506_02414.
2-Oxoadipate => Glutaryl-CoA. 2-Oxoadipate + CoA + NAD+ <=> Glutaryl-CoA + CO2 + NADH + H+ (R01933, EC 1.2.1.-). Catalysed by dihydrolipoyl dehydrogenase: NS506_03143, pdhD (NS506_00253).
Glutaryl-CoA => Crotonoyl-CoA. Glutaryl-CoA + Electron-transferring flavoprotein <=> Crotonoyl-CoA + Reduced electron-transferring flavoprotein + CO2 (R02488, EC 1.3.8.6). Catalysed by glutaryl-CoA dehydrogenase: gcdH (NS506_01770).
Crotonoyl-CoA => (S)-3-Hydroxybutanoyl-CoA. (S)-3-Hydroxybutanoyl-CoA <=> Crotonoyl-CoA + H2O (R03026, EC 4.2.1.17). Catalysed by enoyl-CoA hydratase: NS506_07230, NS506_01422, NS506_05844, NS506_06680; 3-hydroxyacyl-CoA dehydrogenase / enoyl-CoA hydratase / 3-hydroxybutyryl-CoA epimerase: fadJ (NS506_00919).
(S)-3-Hydroxybutanoyl-CoA => Acetoacetyl-CoA. (S)-3-Hydroxybutanoyl-CoA + NAD+ <=> Acetoacetyl-CoA + NADH + H+ (R01975, EC 1.1.1.35). Catalysed by 3-hydroxyacyl-CoA dehydrogenase / enoyl-CoA hydratase / 3-hydroxybutyryl-CoA epimerase: fadJ.
Acetoacetyl-CoA => Acetyl-CoA. 2 Acetyl-CoA <=> CoA + Acetoacetyl-CoA (R00238, EC 2.3.1.9). Catalysed by acetyl-CoA C-acetyltransferase: NS506_04035, NS506_04048, NS506_04050, NS506_05491, NS506_05493, NS506_01281, paaJ (NS506_01299), NS506_01302, NS506_00918, NS506_01055, NS506_07177, NS506_01756.
5-Hydroxykynurenine => 5-Hydroxykynurenamine. 5-Hydroxykynurenamine + CO2 <=> 5-Hydroxykynurenine (R04909, EC 4.1.1.28). Catalysed by aromatic-L-amino-acid/L-tryptophan decarboxylase: NS506_04357.
5-Hydroxykynurenamine => 4,6-Dihydroxyquinoline. 5-Hydroxykynurenamine + H2O + Oxygen <=> 4,6-Dihydroxyquinoline + Ammonia + Hydrogen peroxide + H2O (R04908, EC 1.4.3.4). Catalysed by monoamine oxidase: NS506_02414.
Serotonin => 5-Hydroxyindoleacetaldehyde. Serotonin + H2O + Oxygen <=> 5-Hydroxyindoleacetaldehyde + Ammonia + Hydrogen peroxide (R02908, EC 1.4.3.4). Catalysed by monoamine oxidase: NS506_02414.
5-Hydroxyindoleacetaldehyde => 5-Hydroxyindoleacetate. 5-Hydroxyindoleacetaldehyde + NAD+ + H2O <=> 5-Hydroxyindoleacetate + H+ + NADH (R04903, EC 1.2.1.3). Catalysed by aldehyde dehydrogenase (NAD+): NS506_00422, NS506_01040.
Tryptamine => Indole-3-acetaldehyde. Tryptamine + H2O + Oxygen <=> Indole-3-acetaldehyde + Ammonia + Hydrogen peroxide (R02173, EC 1.4.3.4). Catalysed by monoamine oxidase: NS506_02414.

Name of this pathway: Tryptophan metabolism - Nocardia seriolae
KEGG pathway nsr00380
Class: Metabolism > Amino acid metabolism
